# Tp7g31020 targets

Organism: Thellungiella parvula
Source: PlantRegMap
Method: promoter scan with the factor's binding motif, no further support

Genes with the motif in their promoter (495):
Tp4g21080, Tp2g25160, Tp3g06760, Tp1g11840, Tp4g06150, Tp1g26120, Tp5g33910, Tp5g22900, Tp6g36920, Tp3g11070, Tp3g12910, Tp7g33350, Tp6g39290, Tp7g00460, Tp1g38840, Tp5g16970, Tp3g01850, Tp5g30540, Tp7g28620, Tp2g07690, Tp2g25350, Tp4g10720, Tp5g35640, Tp3g22920, Tp7g20530,
Tp3g28980, Tp2g20650, Tp5g18450, Tp3g29460, Tp1g04240, Tp7g29010, Tp1g26290, Tp6g11370, Tp5g03330, Tp2g09430, Tp7g30270, Tp5g05040, Tp4g26310, Tp7g17670, Tp6g26300, Tp2g26400, Tp1g32440, Tp7g09990, Tp6g00300, Tp1g41500, Tp2g26610, Tp6g28730, Tp7g30260, Tp1g39460, Tp6g12910,
Tp6g25740, Tp6g20650, Tp2g09750, Tp2g26710, Tp6g29140, Tp7g23980, Tp6g17560, Tp2g15920, Tp2g07200, Tp4g23460, Tp3g18580, Tp3g18320, Tp6g28460, Tp6g12170, Tp1g11380, Tp5g08230, Tp7g02760, Tp2g26390, Tp3g00740, Tp5g24060, Tp4g10820, Tp4g28400, Tp5g17130, Tp5g05660, Tp4g21120,
Tp7g26610, Tp3g22010, Tp4g26360, Tp6g03880, Tp7g35510, Tp4g10280, Tp7g27200, Tp5g23810, Tp3g04590, Tp2g26490, Tp1g17150, Tp5g17510, Tp4g09230, Tp2g14940, Tp2g22510, Tp7g02350, Tp5g26010, Tp7g28710, Tp5g35540, Tp3g23330, Tp5g06440, Tp2g11400, Tp6g21300, Tp3g27080, Tp6g13240,
Tp3g02360, Tp5g02720, Tp5g02440, Tp2g01290, Tp5g02670, Tp1g05970, Tp6g03800, Tp6g08070, Tp4g00870, Tp5g11530, Tp2g12430, Tp2g08340, Tp2g20350, Tp6g21510, Tp2g15360, Tp4g03520, Tp6g12630, Tp7g23520, Tp7g21630, Tp1g04330, Tp1g30280, Tp4g15720, Tp3g04450, Tp1g01740, Tp5g33470,
Tp6g27820, Tp5g04880, Tp7g35140, Tp4g28590, Tp3g04580, Tp1g36240, Tp6g02270, Tp4g19580, Tp1g02260, Tp7g05190, Tp7g32180, Tp6g17160, Tp5g29800, Tp6g28120, Tp3g05080, Tp7g11520, Tp4g14800, Tp1g05900, Tp3g01860, Tp1g05100, Tp1g39790, Tp4g22360, Tp3g15150, Tp1g19820, Tp7g17030,
Tp4g01330, Tp1g28700, Tp5g08960, Tp6g38490, Tp6g22630, Tp6g35560, Tp2g14240, Tp7g13860, Tp1g26550, Tp7g32230, Tp3g28420, Tp3g07030, Tp2g11080, Tp7g03280, Tp6g38830, Tp3g16020, Tp2g25460, Tp1g08470, Tp1g38390, Tp6g26690, Tp6g21600, Tp4g14120, Tp6g00980, Tp5g02450, Tp1g02520,
Tp3g06840, Tp1g11610, Tp6g38500, Tp4g20970, Tp1g01610, Tp5g24040, Tp2g02330, Tp1g19150, Tp6g23890, Tp6g11340, Tp7g30440, Tp7g12700, Tp6g04580, Tp6g30270, Tp2g16320, Tp7g16910, Tp1g25100, Tp3g00390, Tp3g10050, Tp2g27180, Tp7g25590, Tp7g35330, Tp4g26770, Tp6g13420, Tp3g06830,
Tp6g40650, Tp4g15980, Tp2g04790, Tp7g36090, Tp1g36180, Tp2g01020, Tp1g23410, Tp1g30180, Tp7g21220, Tp1g40430, Tp3g01350, Tp3g01330, Tp6g17410, Tp6g03150, Tp2g21940, Tp4g26060, Tp6g37660, Tp1g13280, Tp6g25290, Tp6g16550, Tp4g25610, Tp2g19990, Tp6g29810, Tp2g00720, Tp2g17990,
Tp3g05130, Tp6g31090, Tp1g09540, Tp3g24090, Tp2g27390, Tp3g28300, Tp5g28760, Tp5g01960, Tp1g23660, Tp2g05630, Tp4g13410, Tp7g06200, Tp7g31610, Tp6g40370, Tp3g12900, Tp5g29550, Tp7g03980, Tp1g16290, Tp2g01190, Tp6g14090, Tp7g23590, Tp7g23800, Tp5g05250, Tp1g02400, Tp1g37580,
Tp2g23530, Tp3g04100, Tp4g23380, Tp1g14950, Tp6g14320, Tp4g11950, Tp7g00440, Tp7g12340, Tp1g14790, Tp6g28540, Tp4g01430, Tp5g24620, Tp4g27880, Tp4g05010, Tp6g39520, Tp4g00760, Tp3g29660, Tp7g21740, Tp2g23320, Tp3g28600, Tp1g36760, Tp1g22630, Tp4g05560, Tp3g15540, Tp6g31590,
Tp7g24980, Tp1g13110, Tp1g15200, Tp5g21700, Tp7g34850, Tp7g18230, Tp3g21450, Tp7g23830, Tp6g28200, Tp1g16090, Tp6g35310, Tp6g24320, Tp3g13940, Tp3g16210, Tp5g34830, Tp5g22760, Tp7g12840, Tp1g32320, Tp7g10860, Tp2g04870, Tp6g16490, Tp1g02500, Tp7g20440, Tp5g29300, Tp7g20360,
Tp4g05660, Tp1g35270, Tp7g05800, Tp3g03980, Tp4g17140, Tp6g01580, Tp5g28500, Tp4g29660, Tp5g24450, Tp3g16060, Tp1g14900, Tp3g12470, Tp2g20130, Tp5g03450, Tp2g11850, Tp5g26830, Tp5g04220, Tp5g05870, Tp4g18480, Tp7g17960, Tp3g20650, Tp2g00710, Tp6g16830, Tp3g01370, Tp3g06580,
Tp6g20100, Tp1g37680, Tp6g36640, Tp6g17030, Tp6g15200, Tp5g00320, Tp3g06340, Tp7g34970, Tp6g35260, Tp1g34160, Tp1g37690, Tp6g19480, Tp2g17050, Tp7g01080, Tp5g25870, Tp4g28660, Tp4g13630, Tp1g26240, Tp1g26880, Tp3g07610, Tp1g34390, Tp2g24830, Tp3g04530, Tp4g19480, Tp5g29420,
Tp1g15280, Tp2g00630, Tp6g22330, Tp2g12590, Tp1g26350, Tp2g25810, Tp2g16430, Tp5g35810, Tp5g33920, Tp2g08530, Tp6g40430, Tp4g00880, Tp5g35030, Tp7g12300, Tp2g03060, Tp1g14110, Tp6g00580, Tp4g17720, Tp7g11970, Tp2g13130, Tp7g18010, Tp4g13140, Tp7g09320, Tp7g06520, Tp1g36750,
Tp1g11050, Tp3g16010, Tp2g18290, Tp7g20180, Tp7g30450, Tp1g39340, Tp7g10750, Tp3g01130, Tp7g15570, Tp3g08570, Tp5g32140, Tp7g35120, Tp6g21750, Tp5g24010, Tp3g08410, Tp7g32070, Tp7g13870, Tp2g02780, Tp5g34900, Tp7g11220, Tp1g14940, Tp6g30990, Tp5g01800, Tp3g01960, Tp5g33640,
Tp7g25040, Tp5g05240, Tp6g15680, Tp6g16230, Tp5g04870, Tp6g40770, Tp1g23950, Tp5g26670, Tp6g14650, Tp6g19020, Tp4g24250, Tp6g07270, Tp4g27340, Tp1g38590, Tp5g13120, Tp2g14330, Tp7g30090, Tp3g32610, Tp5g07280, Tp6g05330, Tp7g32080, Tp6g27630, Tp2g24850, Tp5g00210, Tp5g02630,
Tp2g11860, Tp2g10180, Tp1g04120, Tp2g28510, Tp6g40960, Tp5g29040, Tp7g20960, Tp5g06490, Tp4g14650, Tp1g14120, Tp5g30410, Tp6g03160, Tp2g11070, Tp3g24920, Tp3g08810, Tp4g29540, Tp4g00190, Tp6g21010, Tp3g09960, Tp6g07760, Tp7g21100, Tp2g18990, Tp4g03680, Tp1g20820, Tp7g17040,
Tp4g01300, Tp4g05980, Tp7g25700, Tp1g23420, Tp4g22630, Tp2g25390, Tp4g01280, Tp3g29720, Tp3g16090, Tp3g28110, Tp1g00160, Tp5g15640, Tp7g00660, Tp2g24350, Tp3g00130, Tp1g11830, Tp1g41310, Tp4g14660, Tp5g36020, Tp1g23360, Tp2g12480, Tp5g29060, Tp6g34920, Tp3g29740, Tp2g12580,
Tp2g29780, Tp5g13900, Tp6g26700, Tp7g28010, Tp5g29630, Tp3g20140, Tp7g18280, Tp6g11980, Tp3g19500, Tp3g23210, Tp3g05200, Tp5g22870, Tp7g37290, Tp7g12720, Tp2g14100, Tp5g00100, Tp1g13170, Tp2g11110, Tp5g31760, Tp5g11320
